ZNHIT6: predicted functional interactions
Reactome functional interaction network. Organism: Homo sapiens.

- ZNHIT6 has a predicted functional interaction (classifier score) with BRIX1 (0.91), NOP58 (0.89), RUVBL1 (0.89), RUVBL2 (0.89).